Pentose phosphate pathway in Paracidovorax cattleyae

Class: Carbohydrate degradation. Proteins placed by automatic annotation (unreviewed entries).

Sub-pathway: D-ribose 5-phosphate from D-ribulose 5-phosphate (non-oxidative stage)
Step 1 of 1: ribose-5-phosphate isomerase (EC 5.3.1.6). Genes: rpiA (SAMN04489708_12534, A0A1H0VDY3)
  aldehydo-D-ribose 5-phosphate = D-ribulose 5-phosphate [RHEA:14657]

Sub-pathway: D-glyceraldehyde 3-phosphate and beta-D-fructose 6-phosphate from D-ribose 5-phosphate and D-xylulose 5-phosphate (non-oxidative stage)
Step 2 of 3: transaldolase (EC 2.2.1.2). Genes: tal (SAMN04489708_11246, A0A1H0SEC9)
  D-sedoheptulose 7-phosphate + D-glyceraldehyde 3-phosphate = D-erythrose 4-phosphate + beta-D-fructose 6-phosphate [RHEA:17053]

Sub-pathway: D-ribulose 5-phosphate from D-glucose 6-phosphate (oxidative stage)
Step 1 of 3: glucose-6-phosphate dehydrogenase (NADP(+)) (EC 1.1.1.49); glucose-6-phosphate dehydrogenase [NAD(P)(+)] (EC 1.1.1.363). Genes: zwf (SAMN04489708_11247, A0A1H0SEN1)
  D-glucose 6-phosphate + NADP(+) = 6-phospho-D-glucono-1,5-lactone + NADPH + H(+) [RHEA:15841]
